Organism: Prasinoderma coloniale
Source: MapMan bin assignment (PLAZA 5.0)

Dehydrogenase (1):
PRCOL_00003219

MapMan bin: Nutrient uptake > nitrogen assimilation > glutamate deamination
Identifier: 25.1.5
Parent bin: Nutrient uptake > nitrogen assimilation
Child terms with annotated genes: Nutrient uptake > nitrogen assimilation > glutamate deamination > glutamate dehydrogenase (1)
